Organism: Arabidopsis thaliana
Source: MapMan bin assignment (PLAZA 5.0)

Component RpoA (1):
- rpoA (RNA polymerase alpha subunit)

Component RpoB (1):
- rpoB (RNA polymerase beta subunit)

Component RpoC1 (1):
rpoC1

Component RpoC2 (1):
rpoC2

MapMan bin: RNA biosynthesis > organelle machinery > RNA polymerase activities > plastid-encoded RNA polymerase (PEP) complex > core components
Identifier: 15.6.1.2.1
Parent bin: RNA biosynthesis > organelle machinery > RNA polymerase activities > plastid-encoded RNA polymerase (PEP) complex
Child terms with annotated genes: RNA biosynthesis > organelle machinery > RNA polymerase activities > plastid-encoded RNA polymerase (PEP) complex > core components > core component RpoA (1); RNA biosynthesis > organelle machinery > RNA polymerase activities > plastid-encoded RNA polymerase (PEP) complex > core components > core component RpoB (1); RNA biosynthesis > organelle machinery > RNA polymerase activities > plastid-encoded RNA polymerase (PEP) complex > core components > core component RpoC1 (1); RNA biosynthesis > organelle machinery > RNA polymerase activities > plastid-encoded RNA polymerase (PEP) complex > core components > core component RpoC2 (1)
